L-arginine biosynthesis in Wenzhouxiangella limi

Class: Amino-acid biosynthesis. Proteins placed by automatic annotation (unreviewed entries).

Sub-pathway: N(2)-acetyl-L-ornithine from L-glutamate
Step 2 of 4: acetylglutamate kinase (EC 2.7.2.8). Genes: G3I74_00430 (A0A845V2G0)
  N-acetyl-L-glutamate + ATP = N-acetyl-L-glutamyl 5-phosphate + ADP [RHEA:14629]
Step 3 of 4: N-acetyl-gamma-glutamyl-phosphate reductase (EC 1.2.1.38). Genes: argC (G3I74_00425, A0A845UUH0)
  N-acetyl-L-glutamate 5-semialdehyde + phosphate + NADP(+) = N-acetyl-L-glutamyl 5-phosphate + NADPH + H(+) [RHEA:21588]
Step 4 of 4: acetylornithine transaminase (EC 2.6.1.11). Genes: argD (G3I74_06450, A0A845V567)
  N(2)-acetyl-L-ornithine + 2-oxoglutarate = N-acetyl-L-glutamate 5-semialdehyde + L-glutamate [RHEA:18049]

Sub-pathway: carbamoyl phosphate from bicarbonate
Step 1 of 1: carbamoyl-phosphate synthase (glutamine-hydrolyzing) (EC 6.3.5.5). Genes: carA (G3I74_01625, A0A845VAT7)
  hydrogencarbonate + L-glutamine + 2 ATP + H2O = carbamoyl phosphate + L-glutamate + 2 ADP + phosphate + 2 H(+) [RHEA:18633]
  L-glutamine + H2O = L-glutamate + NH4(+) [RHEA:15889]
Step 1 of 1: carbamoyl-phosphate synthase (glutamine-hydrolyzing) (EC 6.3.5.5); carbamoyl-phosphate synthase (ammonia) (EC 6.3.4.16). Genes: carB (G3I74_01635, A0A845V2C4)
  hydrogencarbonate + L-glutamine + 2 ATP + H2O = carbamoyl phosphate + L-glutamate + 2 ADP + phosphate + 2 H(+) [RHEA:18633]
  hydrogencarbonate + NH4(+) + 2 ATP = carbamoyl phosphate + 2 ADP + phosphate + 2 H(+) [RHEA:18029]

Sub-pathway: L-arginine from L-ornithine and carbamoyl phosphate
Step 3 of 3: argininosuccinate lyase (EC 4.3.2.1). Genes: argH (G3I74_00420, A0A845UQT3)
  2-(N(omega)-L-arginino)succinate = fumarate + L-arginine [RHEA:24020]

Not placed at a step:
Member: N-acetylornithine carbamoyltransferase (EC 2.1.3.9). Genes: argF' (G3I74_00445, A0A845UUJ0)
  N(2)-acetyl-L-ornithine + carbamoyl phosphate = N(2)-acetyl-L-citrulline + phosphate + H(+) [RHEA:18609]
Member. Genes: argE' (G3I74_00435, A0A845UYN7)
  N(2)-acetyl-L-citrulline + H2O = L-citrulline + acetate [RHEA:61092]
Other members. Genes: G3I74_00440 (A0A845URK1)
